Pathway: Lysine biosynthesis - Grimontia kaedaensis
KEGG pathway gkd00300
Organism: Grimontia kaedaensis (Prokaryotes > Bacteria > other Gammaproteobacteria > Grimontia)
Derived from the reference map by orthology, which does not show that the pathway is active here.
Class: Metabolism > Amino acid metabolism

Lysine biosynthesis, succinyl-DAP pathway, aspartate => lysine (module M00016, complete in this genome)
Step 1: L-Aspartate => 4-Phospho-L-aspartate. ATP + L-Aspartate <=> ADP + 4-Phospho-L-aspartate (R00480, EC 2.7.2.4). Catalysed by aspartate kinase: lysC (K6Q96_01445), K6Q96_23500; bifunctional aspartokinase / homoserine dehydrogenase 1: thrA (K6Q96_14290); bifunctional aspartokinase / homoserine dehydrogenase 2: K6Q96_00915.
Step 2: 4-Phospho-L-aspartate => L-Aspartate 4-semialdehyde. L-Aspartate 4-semialdehyde + Orthophosphate + NADP+ <=> 4-Phospho-L-aspartate + NADPH + H+ (R02291, EC 1.2.1.11). Catalysed by aspartate-semialdehyde dehydrogenase: K6Q96_04285, asd (K6Q96_12030).
Step 3: L-Aspartate 4-semialdehyde => (2S,4S)-4-Hydroxy-2,3,4,5-tetrahydrodipicolinate. L-Aspartate 4-semialdehyde + Pyruvate <=> (2S,4S)-4-Hydroxy-2,3,4,5-tetrahydrodipicolinate + H2O (R10147, EC 4.3.3.7). Catalysed by 4-hydroxy-tetrahydrodipicolinate synthase: dapA (K6Q96_03645).
Step 4: (2S,4S)-4-Hydroxy-2,3,4,5-tetrahydrodipicolinate => 2,3,4,5-Tetrahydrodipicolinate. 2,3,4,5-Tetrahydrodipicolinate + NAD+ + H2O <=> (2S,4S)-4-Hydroxy-2,3,4,5-tetrahydrodipicolinate + NADH + H+ (R04198, EC 1.17.1.8). Catalysed by 4-hydroxy-tetrahydrodipicolinate reductase: dapB (K6Q96_14070). Alternatively: 2,3,4,5-Tetrahydrodipicolinate + NADP+ + H2O <=> (2S,4S)-4-Hydroxy-2,3,4,5-tetrahydrodipicolinate + NADPH + H+ (R04199, EC 1.17.1.8). Catalysed by 4-hydroxy-tetrahydrodipicolinate reductase: dapB.
Step 5: 2,3,4,5-Tetrahydrodipicolinate => N-Succinyl-2-L-amino-6-oxoheptanedioate. Succinyl-CoA + 2,3,4,5-Tetrahydrodipicolinate + H2O <=> CoA + N-Succinyl-2-L-amino-6-oxoheptanedioate (R04365, EC 2.3.1.117). Catalysed by 2,3,4,5-tetrahydropyridine-2,6-dicarboxylate N-succinyltransferase: dapD (K6Q96_03125).
Step 6: N-Succinyl-2-L-amino-6-oxoheptanedioate <=> N-Succinyl-LL-2,6-diaminoheptanedioate. N-Succinyl-LL-2,6-diaminoheptanedioate + 2-Oxoglutarate <=> N-Succinyl-2-L-amino-6-oxoheptanedioate + L-Glutamate (R04475, EC 2.6.1.17). Catalysed by acetylornithine/N-succinyldiaminopimelate aminotransferase: K6Q96_01065.
Step 7: N-Succinyl-LL-2,6-diaminoheptanedioate => LL-2,6-Diaminoheptanedioate. N-Succinyl-LL-2,6-diaminoheptanedioate + H2O <=> Succinate + LL-2,6-Diaminoheptanedioate (R02734, EC 3.5.1.18). Catalysed by succinyl-diaminopimelate desuccinylase: dapE (K6Q96_03670).
Step 8: LL-2,6-Diaminoheptanedioate <=> meso-2,6-Diaminoheptanedioate (R02735, EC 5.1.1.7). Catalysed by diaminopimelate epimerase: dapF (K6Q96_16395).
Step 9: meso-2,6-Diaminoheptanedioate => L-Lysine. meso-2,6-Diaminoheptanedioate <=> L-Lysine + CO2 (R00451, EC 4.1.1.20). Catalysed by diaminopimelate decarboxylase: K6Q96_10695, lysA (K6Q96_16400).

Further reactions
* 2-Oxoadipate <=> L-2-Aminoadipate. L-2-Aminoadipate + 2-Oxoglutarate <=> 2-Oxoadipate + L-Glutamate (R01939, EC 2.6.1.39). Catalysed by 2-aminoadipate transaminase: K6Q96_19850.
* meso-2,6-Diaminoheptanedioate => UDP-N-acetylmuramoyl-L-alanyl-gamma-D-glutamyl-meso-2,6-diaminopimelate. ATP + UDP-N-acetylmuramoyl-L-alanyl-D-glutamate + meso-2,6-Diaminoheptanedioate <=> ADP + Orthophosphate + UDP-N-acetylmuramoyl-L-alanyl-gamma-D-glutamyl-meso-2,6-diaminopimelate (R02788, EC 6.3.2.13). Catalysed by UDP-N-acetylmuramoyl-L-alanyl-D-glutamate--2,6-diaminopimelate ligase: murE (K6Q96_01905), K6Q96_16925.
* UDP-N-acetylmuramoyl-L-alanyl-gamma-D-glutamyl-meso-2,6-diaminopimelate => UDP-N-acetylmuramoyl-L-alanyl-D-glutamyl-6-carboxy-L-lysyl-D-alanyl-D-alanine. ATP + UDP-N-acetylmuramoyl-L-alanyl-gamma-D-glutamyl-meso-2,6-diaminopimelate + D-Alanyl-D-alanine <=> ADP + Orthophosphate + UDP-N-acetylmuramoyl-L-alanyl-D-glutamyl-6-carboxy-L-lysyl-D-alanyl-D-alanine (R04617, EC 6.3.2.10). Catalysed by UDP-N-acetylmuramoyl-tripeptide--D-alanyl-D-alanine ligase: murF (K6Q96_01910).
* L-Homoserine <=> L-Aspartate 4-semialdehyde. L-Homoserine + NAD+ <=> L-Aspartate 4-semialdehyde + NADH + H+ (R01773, EC 1.1.1.3). Catalysed by bifunctional aspartokinase / homoserine dehydrogenase 1: thrA; bifunctional aspartokinase / homoserine dehydrogenase 2: K6Q96_00915.
* L-Homoserine <=> L-Aspartate 4-semialdehyde. L-Homoserine + NADP+ <=> L-Aspartate 4-semialdehyde + NADPH + H+ (R01775, EC 1.1.1.3). Catalysed by bifunctional aspartokinase / homoserine dehydrogenase 1: thrA; bifunctional aspartokinase / homoserine dehydrogenase 2: K6Q96_00915.

Modules complete in this genome
* Lysine biosynthesis, succinyl-DAP pathway, aspartate => lysine (M00016)
